Lysosome - Paenibacillus borealis
KEGG pathway pbd04142
Organism: Paenibacillus borealis (Prokaryotes > Bacteria > Bacilli > Paenibacillus)
Derived from the reference map by orthology, which does not show that the pathway is active here.
Class: Cellular Processes > Transport and catabolism

[Genes]
* PBOR_03700: hypothetical protein [K24915]
* PBOR_02125: glucan endo-1,6-beta-glucosidase [K01201; EC 3.2.1.45]
* PBOR_02370: glucosylceramidase [K01201; EC 3.2.1.45]
* PBOR_14430: glucosylceramidase [K01201; EC 3.2.1.45]
* PBOR_25385: glycosyl hydrolase [K01201; EC 3.2.1.45]
* PBOR_25665: glycosyl hydrolase [K01201; EC 3.2.1.45]
* PBOR_13360: beta-D-glucuronidase [K01195; EC 3.2.1.31]
* PBOR_06345: alpha-L-fucosidase [K01206; EC 3.2.1.51]
* PBOR_14400: alpha-L-fucosidase [K01206; EC 3.2.1.51]
* PBOR_25905: hypothetical protein [K12373; EC 3.2.1.52]
* PBOR_04735: beta-galactosidase [K01192; EC 3.2.1.25]
